Tricarboxylic acid cycle in Salipaludibacillus keqinensis

Class: Carbohydrate metabolism. Proteins placed by automatic annotation (unreviewed entries).

Sub-pathway: (S)-malate from fumarate
Step 1 of 1: fumarate hydratase (EC 4.2.1.2). Genes: fumC (CR194_03465, A0A323THK0)
  (S)-malate = fumarate + H2O [RHEA:12460]

Sub-pathway: oxaloacetate from (S)-malate (quinone route)
Step 1 of 1: malate dehydrogenase (quinone) (EC 1.1.5.4). Genes: mqo (CR194_09500, A0A323TMM3)
  (S)-malate + a quinone = a quinol + oxaloacetate [RHEA:46012]

Sub-pathway: isocitrate from oxaloacetate
Step 1 of 2: citrate synthase (unknown stereospecificity) (EC 2.3.3.16); citrate (Si)-synthase (EC 2.3.3.1). Genes: CR194_11305 (A0A323TIF8)
  oxaloacetate + acetyl-CoA + H2O = citrate + CoA + H(+) [RHEA:16845]
Step 2 of 2: aconitate hydratase (EC 4.2.1.3). Genes: acnA (CR194_07090, A0A323TK44)
  citrate = D-threo-isocitrate [RHEA:10336]

Sub-pathway: succinate from succinyl-CoA (ligase route)
Step 1 of 1: succinate--CoA ligase (ADP-forming) (EC 6.2.1.5); succinate--CoA ligase (GDP-forming) (EC 6.2.1.4). Genes: sucD (CR194_08135, A0A323TDK0), sucC (CR194_08140, A0A323TDN2)
  succinate + ATP + CoA = succinyl-CoA + ADP + phosphate [RHEA:17661]
  GTP + succinate + CoA = succinyl-CoA + GDP + phosphate [RHEA:22120]
